A KEGG organism pathway
Organism: Desulfobulbus propionicus (Prokaryotes > Bacteria > Thermodesulfobacteriota > Desulfobulbus)
The steps and any description are KEGG's general ones. This genome's genes are matched to them by orthology.

[Reaction sequence 1 (genes listed for only part of it)]
(1) GTP => 2,5-Diamino-6-(5-phospho-D-ribosylamino)pyrimidin-4(3H)-one. GTP + 4 H2O <=> Formate + 2,5-Diamino-6-(5-phospho-D-ribosylamino)pyrimidin-4(3H)-one + 2 Orthophosphate (R00425, EC 3.5.4.25). Catalysed by 3,4-dihydroxy 2-butanone 4-phosphate synthase / GTP cyclohydrolase II: Despr_0767.
(2) 2,5-Diamino-6-(5-phospho-D-ribosylamino)pyrimidin-4(3H)-one => 5-Amino-6-(5'-phosphoribosylamino)uracil. 2,5-Diamino-6-(5-phospho-D-ribosylamino)pyrimidin-4(3H)-one + H2O <=> 5-Amino-6-(5'-phosphoribosylamino)uracil + Ammonia (R03459, EC 3.5.4.26). Catalysed by diaminohydroxyphosphoribosylaminopyrimidine deaminase / 5-amino-6-(5-phosphoribosylamino)uracil reductase: Despr_2006.
(3) 5-Amino-6-(5'-phosphoribosylamino)uracil => 5-Amino-6-(5'-phospho-D-ribitylamino)uracil. 5-Amino-6-(5'-phospho-D-ribitylamino)uracil + NADP+ <=> 5-Amino-6-(5'-phosphoribosylamino)uracil + NADPH + H+ (R03458, EC 1.1.1.193). Catalysed by diaminohydroxyphosphoribosylaminopyrimidine deaminase / 5-amino-6-(5-phosphoribosylamino)uracil reductase: Despr_2006.
(4) 5-Amino-6-(5'-phospho-D-ribitylamino)uracil => 5-Amino-6-(1-D-ribitylamino)uracil. Reaction R07280. No gene is listed for this step.
(5) New starting compound: D-Ribulose 5-phosphate => L-3,4-Dihydroxybutan-2-one 4-phosphate. D-Ribulose 5-phosphate <=> L-3,4-Dihydroxybutan-2-one 4-phosphate + Formate (R07281, EC 4.1.99.12). Catalysed by 3,4-dihydroxy 2-butanone 4-phosphate synthase: Despr_1932; 3,4-dihydroxy 2-butanone 4-phosphate synthase / GTP cyclohydrolase II: Despr_0767.
(6) 5-Amino-6-(1-D-ribitylamino)uracil + L-3,4-Dihydroxybutan-2-one 4-phosphate => 6,7-Dimethyl-8-(D-ribityl)lumazine. 5-Amino-6-(1-D-ribitylamino)uracil + L-3,4-Dihydroxybutan-2-one 4-phosphate <=> 6,7-Dimethyl-8-(D-ribityl)lumazine + 2 H2O + Orthophosphate (R04457, EC 2.5.1.78). Catalysed by 6,7-dimethyl-8-ribityllumazine synthase: Despr_0768.
(7) 6,7-Dimethyl-8-(D-ribityl)lumazine => Riboflavin. 2 6,7-Dimethyl-8-(D-ribityl)lumazine <=> Riboflavin + 5-Amino-6-(1-D-ribitylamino)uracil (R00066, EC 2.5.1.9). Catalysed by riboflavin synthase: Despr_0766.
(8) Riboflavin => FMN. ATP + Riboflavin <=> ADP + FMN (R00549, EC 2.7.1.26). Catalysed by riboflavin kinase / FMN adenylyltransferase: FMN adenylyltransferase (Despr_0762).
(9) FMN => FAD. ATP + FMN <=> Diphosphate + FAD (R00161, EC 2.7.7.2). Catalysed by riboflavin kinase / FMN adenylyltransferase: FMN adenylyltransferase.

[Further reactions]
  Dimethylallyl phosphate + Reduced FMN => Prenylated FMNH2. Dimethylallyl phosphate + Reduced FMN <=> Prenylated FMNH2 + Orthophosphate (R11225, EC 2.5.1.129). Catalysed by flavin prenyltransferase: Despr_1795.
  Prenol => Dimethylallyl phosphate. Prenol + ATP <=> Dimethylallyl phosphate + ADP (R12897, EC 2.7.1.-). Catalysed by hydroxyethylthiazole kinase: Despr_1880.

Name of this pathway: Riboflavin metabolism - Desulfobulbus propionicus
KEGG pathway dpr00740
Class: Metabolism > Metabolism of cofactors and vitamins
